Tyrosine, Tryptophan, and Phenylalanine Metabolism in Viridibacillus arvi DSM 16317
Subsystem of EMBL GEMs Viridibacillus arvi DSM 16317, a genome-scale metabolic model of Viridibacillus arvi DSM 16317. It holds 20 reactions and 27 genes.
The model file names no subsystems; reactions are grouped by the subsystem or pathway that their identifiers have in BiGG, VMH, KEGG or MetaCyc, so a group may be only a fragment of its pathway.

1. 3-deoxy-D-arabino-heptulosonate 7-phosphate synthetase, EC 2.5.1.54
   D-Erythrose 4-phosphate + H2O + Phosphoenolpyruvate => 2-Dehydro-3-deoxy-D-arabino-heptonate 7-phosphate + Phosphate  (cytosol)
   Genes: AMD00_RS08880 [WP_053416649_1]

2. 3-dehydroquinate synthase, EC 4.2.3.4
   2-Dehydro-3-deoxy-D-arabino-heptonate 7-phosphate => 3-Dehydroquinate + Phosphate  (cytosol)
   Genes: aroB [WP_053417247_1]

3. 3-dehydroquinate dehydratase, irreversible, EC 4.2.1.10
   3-Dehydroquinate => 3-Dehydroshikimate + H2O  (cytosol)
   Genes: aroQ [WP_053416290_1]

4. Shikimate dehydrogenase, EC 1.1.1.282
   3-Dehydroshikimate + H+ + Nicotinamide adenine dinucleotide phosphate - reduced <=> Nicotinamide adenine dinucleotide phosphate + Shikimate  (cytosol)
   Genes: aroE [WP_053416423_1]

5. Shikimate kinase, EC 2.7.1.71
   ATP + Shikimate => ADP + H+ + Shikimate 5-phosphate  (cytosol)
   Genes: AMD00_RS06910 [WP_053416304_1]

6. 3-phosphoshikimate 1-carboxyvinyltransferase, EC 2.5.1.19
   Phosphoenolpyruvate + Shikimate 5-phosphate <=> 5-O-(1-Carboxyvinyl)-3-phosphoshikimate + Phosphate  (cytosol)
   Genes: aroA [WP_053417243_1]

7. Chorismate synthase, EC 4.2.3.5
   5-O-(1-Carboxyvinyl)-3-phosphoshikimate => Chorismate + Phosphate  (cytosol)
   Genes: aroC [WP_053417248_1]

8. Anthranilate synthase, EC 4.1.3.27
   Chorismate + L-Glutamine => Anthranilate + L-Glutamate + H+ + Pyruvate  (cytosol)
   Genes: trpD [WP_053415316_1] or AMD00_RS04710 [WP_053416789_1] or (WP_053415315.1 and pabA [WP_053418356_1]) or (trpE [WP_053415353_1] and AMD00_RS01595 [WP_053415354_1])

9. Anthranilate phosphoribosyltransferase, EC 2.4.2.18
   Anthranilate + 5-Phospho-alpha-D-ribose 1-diphosphate => Diphosphate + N-(5-Phospho-D-ribosyl)anthranilate  (cytosol)
   Genes: trpD [WP_053415316_1]

10. Phosphoribosylanthranilate isomerase (irreversible), EC 5.3.1.24
   N-(5-Phospho-D-ribosyl)anthranilate => 1-(2-Carboxyphenylamino)-1-deoxy-D-ribulose 5-phosphate  (cytosol)
   Genes: AMD00_RS01400 [WP_053415318_1]

11. Indole-3-glycerol-phosphate synthase, EC 4.1.1.48
   1-(2-Carboxyphenylamino)-1-deoxy-D-ribulose 5-phosphate + H+ => C'-(3-Indolyl)-glycerol 3-phosphate + CO2 + H2O  (cytosol)
   Genes: trpC [WP_053415317_1]

12. Tryptophan synthase (indoleglycerol phosphate), EC 4.2.1.20
   C'-(3-Indolyl)-glycerol 3-phosphate + L-Serine => Glyceraldehyde 3-phosphate + H2O + L-Tryptophan  (cytosol)
   Genes: trpB [WP_053415319_1] and trpA [WP_053415320_1]

13. Tryptophan synthase (indoleglycerol phosphate), EC 4.2.1.20
   C'-(3-Indolyl)-glycerol 3-phosphate => Glyceraldehyde 3-phosphate + Indole  (cytosol)
   Genes: trpA [WP_053415320_1]

14. Tryptophan synthase (indole), EC 4.2.1.20
   Indole + L-Serine => H2O + L-Tryptophan  (cytosol)
   Genes: trpB [WP_053415319_1]

15. Phenylalanine transaminase, EC 2.6.1.9
   2-Oxoglutarate + L-Phenylalanine <=> L-Glutamate + Phenylpyruvate  (cytosol)
   Genes: AMD00_RS01200 [WP_053415280_1] or pdxR [WP_053415587_1] or pdxR [WP_053416948_1] or hisC [WP_053417245_1] or hisH [WP_053418710_1] or WP_053418855.1

16. Tyrosine transaminase, EC 2.6.1.1, 2.6.1.5, 2.6.1.57
   2-Oxoglutarate + L-Tyrosine <=> 3-(4-Hydroxyphenyl)pyruvate + L-Glutamate  (cytosol)
   Genes: AMD00_RS01200 [WP_053415280_1] or pdxR [WP_053416948_1] or hisC [WP_053417245_1] or hisH [WP_053418710_1] or WP_053418855.1

17. Chorismate mutase, EC 5.4.99.5
   Chorismate => Prephenate  (cytosol)
   Genes: AMD00_RS07885 [WP_053416474_1] or AMD00_RS08880 [WP_053416649_1] or aroH [WP_053417246_1]

18. Prephenate dehydrogenase, EC 1.3.1.12
   Nicotinamide adenine dinucleotide + Prephenate => 3-(4-Hydroxyphenyl)pyruvate + CO2 + Nicotinamide adenine dinucleotide - reduced  (cytosol)
   Genes: AMD00_RS11685 [WP_053417244_1]

19. Prephenate dehydratase, EC 4.2.1.91
   H+ + Prephenate => CO2 + H2O + Phenylpyruvate  (cytosol)
   Genes: pheA [WP_053416473_1]

20. Indole 3 pyruvate decarboxylase, EC 4.1.1.74
   H+ + Indolepyruvate <=> CO2 + Indole 3 acetaldehyde  (cytosol)
   Genes: AMD00_RS04635 [WP_053415897_1]